AGORA2 Clostridium beijerinckii G117: Tyrosine metabolism
Organism: Clostridium beijerinckii G117
11 reactions and 63 genes.

1. 3, 4-Dihydroxyphenylethyleneglycol:NAD+ Oxidoreductase (34DHOXPEGOX), EC 1.1.1.1
   3,4-Dihydroxymandelaldehyde + H+ + NADH <=> 3,4-Dihydroxyphenylethyleneglycol + NAD+  (cytosol)
   Genes: WP_017209041.1 or WP_017209576.1 or WP_017211191.1 or WP_017212684.1 or WP_017212550.1 or A599_RS0113245

2. 5 carboxy 2 oxohept 3 enedioate decarboxylation (5C2O3EDDC), EC 4.1.1.68
   5-Carboxy-2-oxohept-3-enedioate + H+ => 2-Hydroxyhepta-2-4-dienedioate + CO2  (cytosol)
   Genes: A599_RS0124300

3. Arogenate dehydrogenase (NAD+) (L_AROND), EC 1.3.1.43
   L-Arogenate + NAD+ <=> CO2 + NADH + L-tyrosine  (cytosol)
   Genes: 1200349.3.1086_24.peg

4. 2-iminoacetate synthase (2IMZS)
   S-Adenosyl-L-methionine + NADPH + L-tyrosine <=> 5-Deoxyadenosine + H+ + Iminoglycine + L-methionine + NADP+ + p-Cresol  (cytosol)
   Genes: 1200349.3.1234.peg

5. Tyrosine Transaminase (TYRTA), EC 2.6.1.1, 2.6.1.5, 2.6.1.57, 2.6.1.9
   2-Oxoglutarate + L-tyrosine <=> 3-(4-hydroxyphenyl)pyruvate + L-glutamate  (cytosol)
   Genes: 1200349.3.1452_21.peg or 1200349.3.1477_21.peg or 1200349.3.1601_21.peg or 1200349.3.1692_21.peg or 1200349.3.1874_20.peg or 1200349.3.2745_16_21.peg or 1200349.3.2745_16_21.peg or 1200349.3.4042_21.peg or 1200349.3.4368_21.peg or 1200349.3.4399_20.peg or 1200349.3.5017_21.peg or 1200349.3.87_21.peg

6. 3-Maleylpyruvate cis-trans-isomerase (MPTI)
   Maleylpyruvate <=> 3-Fumarylpyruvate  (cytosol)
   Genes: KDJ94_RS25520 [WP_012061040.1] or WP_026015683.1

7. prephenate dehydrogenase (PPND), EC 1.3.1.12
   NAD+ + Prephenate => 3-(4-hydroxyphenyl)pyruvate + CO2 + NADH  (cytosol)
   Genes: 1200349.3.1086_24.peg

8. PrephenateNADP+ oxidoreductase(decarboxylating) (PPND2), EC 1.3.1.13
   NADP+ + Prephenate => 3-(4-hydroxyphenyl)pyruvate + CO2 + NADPH  (cytosol)
   Genes: A599_RS0114900 or WP_017211215.1

9. ATP:[protein]-L-tyrosine O-phosphotransferase (receptor-type) (PTPT)
   ATP + H+ + Protein tyrosine <=> Protein Tyrosine Phosphate + ADP  (cytosol)
   Genes: A599_RS0111330 or KDJ94_RS14405 [WP_012058932.1] or WP_017209040.1 or WP_017210161.1 or WP_017212290.1 or WP_026015893.1 or WP_017212454.1 or WP_017208954.1 or WP_017208996.1 or WP_017210597.1 or WP_017211413.1 or WP_017211896.1 or WP_017211734.1 or WP_017211653.1 or WP_017209906.1 or WP_017212970.1 or WP_017208972.1 or KDJ94_RS19535 [WP_012059886.1] or WP_017209282.1 or WP_017211040.1 or WP_017209417.1 or WP_017212665.1 or KDJ94_RS25160 [WP_012060971.1] or WP_017212523.1 or WP_017209005.1 or WP_017209404.1 or WP_017211255.1 or KDJ94_RS13305 [WP_012058727.1] or WP_017210598.1 or WP_017208759.1 or WP_017212405.1 or WP_017210890.1 or WP_050998855.1 or WP_017212603.1 or WP_017210468.1 or WP_017212815.1 or WP_035768741.1

10. Catechol O-Methyltransferase (RE2124C), EC 2.1.1.6
   S-Adenosyl-L-methionine + Tyramine => N-methyltyraminium + S-Adenosyl-L-homocysteine + H+  (cytosol)
   Genes: A599_RS0103505

11. Aldehyde Oxidase Tyrosine Metabolism (r0559), EC 1.2.3.1
   2,5-dihydroxybenzoate + Hydrogen peroxide + H+ <=> Gentisate aldehyde + H2O + O2  (cytosol)
   Genes: WP_017212885.1

Genes: 1200349.3.1234.peg, WP_017209041.1, WP_017209576.1, WP_017211191.1, WP_017212684.1, WP_017212550.1, A599_RS0113245, A599_RS0124300, 1200349.3.1086_24.peg, KDJ94_RS25520, WP_026015683.1, A599_RS0114900, WP_017211215.1, A599_RS0111330, KDJ94_RS14405, WP_017209040.1, WP_017210161.1, WP_017212290.1, WP_026015893.1, WP_017212454.1, WP_017208954.1, WP_017208996.1, WP_017210597.1, WP_017211413.1, WP_017211896.1, WP_017211734.1, WP_017211653.1, WP_017209906.1, WP_017212970.1, WP_017208972.1, KDJ94_RS19535, WP_017209282.1, WP_017211040.1, WP_017209417.1, WP_017212665.1, KDJ94_RS25160, WP_017212523.1, WP_017209005.1, WP_017209404.1, WP_017211255.1, KDJ94_RS13305, WP_017210598.1, WP_017208759.1, WP_017212405.1, WP_017210890.1, WP_050998855.1, WP_017212603.1, WP_017210468.1, WP_017212815.1, WP_035768741.1, A599_RS0103505, 1200349.3.1452_21.peg, 1200349.3.1477_21.peg, 1200349.3.1601_21.peg, 1200349.3.1692_21.peg, 1200349.3.1874_20.peg, 1200349.3.2745_16_21.peg, 1200349.3.4042_21.peg, 1200349.3.4368_21.peg, 1200349.3.4399_20.peg, 1200349.3.5017_21.peg, 1200349.3.87_21.peg, WP_017212885.1